Organism: Rattus norvegicus (translated from human by orthology)
Modification: phosphorylation

Substrates and sites (the sources may list a subunit or partner of the modifying enzyme):
1. Nfkbia: Tyr42 [dbPTM; PMID 8797825]

Enzyme: A6I5Y6